One subsystem of EMBL GEMs Methylophaga frappieri JAM7, a genome-scale metabolic model of Methylophaga frappieri JAM7: 75 reactions and 43 genes.
The model file names no subsystems; reactions are grouped by the subsystem or pathway that their identifiers have in BiGG, VMH, KEGG or MetaCyc, so a group may be only a fragment of its pathway.

1. Adenylate kinase, EC 2.7.4.3
   AMP + ATP ⇌ 2 ADP  (cytosol)
   Genes: WP_014703871.1

2. Adentylate kinase (GTP), EC 2.7.4.4
   AMP + GTP ⇌ ADP + GDP  (cytosol)
   Genes: WP_014703871.1

3. Adenylate cyclase, EC 4.6.1.1
   ATP → CAMP + Diphosphate  (cytosol)
   Genes: WP_014702952.1

4. 3',5'-cyclic-nucleotide phosphodiesterase, EC 3.1.4.53
   CAMP + H2O → AMP + H+  (cytosol)
   Genes: WP_014703844.1 or WP_014704307.1 or WP_014704628.1

5. Ap4A synthetase, EC 2.7.7
   2 ATP + H+ → P1,P4-Bis(5'-adenosyl) tetraphosphate + Diphosphate  (cytosol)
   Genes: WP_014703944.1

6. Ap4A hydrolase, EC 3.6.1.41
   P1,P4-Bis(5'-adenosyl) tetraphosphate + H2O → 2 ADP + 2 H+  (cytosol)
   Genes: WP_014703493.1

7. ATP amine hydrolysis (spontaneous), EC 3.5.4.18
   ATP + H+ + H2O → ITP + Ammonium  (cytosol)
   Genes: none (spontaneous)

8. Adentylate kinase (ITP)
   AMP + ITP ⇌ ADP + IDP  (cytosol)
   Genes: WP_014703871.1

9. Nucleoside triphosphate pyrophosphorylase (itp), EC 3.6.1.8
   H2O + ITP → H+ + IMP + Diphosphate  (cytosol)
   Genes: WP_014702695.1 or WP_041366610.1

10. 5'-nucleotidase (IMP), EC 3.1.3.5
   H2O + IMP → Inosine + Phosphate  (cytosol)
   Genes: WP_014703949.1

11. Purine-nucleoside phosphorylase (Inosine), EC 2.4.2.15
   Inosine + Phosphate ⇌ Hypoxanthine + Alpha-D-Ribose 1-phosphate  (cytosol)

12. Hypoxanthine phosphoribosyltransferase (Hypoxanthine), EC 2.4.2.8
   Hypoxanthine + 5-Phospho-alpha-D-ribose 1-diphosphate → IMP + Diphosphate  (cytosol)
   Genes: WP_014703229.1

13. Purine-nucleoside phosphorylase (Deoxyinosine), EC 2.4.2.4
   Deoxyinosine + Phosphate ⇌ 2-Deoxy-D-ribose 1-phosphate + Hypoxanthine  (cytosol)

14. Purine-nucleoside phosphorylase (Deoxyadenosine), EC 2.4.2.1
   Deoxyadenosine + Phosphate ⇌ 2-Deoxy-D-ribose 1-phosphate + Adenine  (cytosol)

15. Adenine phosphoribosyltransferase, EC 2.4.2.8
   Adenine + 5-Phospho-alpha-D-ribose 1-diphosphate → AMP + Diphosphate  (cytosol)
   Genes: WP_014702765.1

16. Purine-nucleoside phosphorylase (Guanosine), EC 2.4.2.15
   Guanosine + Phosphate ⇌ Guanine + Alpha-D-Ribose 1-phosphate  (cytosol)

17. Guanine phosphoribosyltransferase, EC 2.4.2.8
   Guanine + 5-Phospho-alpha-D-ribose 1-diphosphate → GMP + Diphosphate  (cytosol)
   Genes: WP_014702765.1 or WP_014703229.1

18. Guanylate kinase (GMP:ATP), EC 2.7.4.8
   ATP + GMP ⇌ ADP + GDP  (cytosol)
   Genes: WP_014703897.1

19. 5'-nucleotidase (GMP), EC 3.1.3.5
   GMP + H2O → Guanosine + Phosphate  (cytosol)
   Genes: WP_014703949.1

20. Cytosine deaminase, EC 3.5.4.1
   Cytosine + H+ + H2O → Ammonium + Uracil  (cytosol)
   Genes: WP_041366667.1

21. Uracil phosphoribosyltransferase, EC 2.4.2.9
   5-Phospho-alpha-D-ribose 1-diphosphate + Uracil → Diphosphate + UMP  (cytosol)
   Genes: WP_014704508.1

22. 5'-nucleotidase (UMP), EC 3.1.3.5
   H2O + UMP → Phosphate + Uridine  (cytosol)
   Genes: WP_014703949.1

23. Uridine kinase  ATPUridine, EC 2.7.1.48
   ATP + Uridine → ADP + H+ + UMP  (cytosol)

24. UMP kinase, EC 2.7.4.4
   ATP + UMP ⇌ ADP + UDP  (cytosol)
   Genes: WP_014703088.1 or WP_014703313.1

25. Cytidylate kinase (CMP), EC 2.7.4.25
   ATP + CMP ⇌ ADP + CDP  (cytosol)
   Genes: WP_014703088.1

26. Nucleoside-diphosphate kinase (ATP:CDP), EC 2.7.4.6
   ATP + CDP ⇌ ADP + CTP  (cytosol)
   Genes: WP_014703593.1

27. Nucleoside triphosphate pyrophosphorylase (ctp), EC 3.6.1.8
   CTP + H2O → CMP + H+ + Diphosphate  (cytosol)
   Genes: WP_014702695.1

28. Ribonucleoside-triphosphate reductase (CTP) (flavodoxin)
   CTP + Flavodoxin (reduced) - obsolete → DCTP + H2O + Flavodoxin (oxidized) - obsolete  (cytosol)

29. DCTP deaminase, EC 3.5.4.13
   DCTP + H+ + H2O → DUTP + Ammonium  (cytosol)
   Genes: WP_014702782.1

30. DUTP diphosphatase, EC 3.6.1.23
   DUTP + H2O → DUMP + H+ + Diphosphate  (cytosol)
   Genes: WP_014702695.1 or WP_014704836.1

31. 5'-nucleotidase (dUMP), EC 3.1.3.89
   DUMP + H2O → Deoxyuridine + Phosphate  (cytosol)
   Genes: WP_014703949.1

32. Deoxyuridine kinase (ATP:Deoxyuridine), EC 2.7.1.21
   ATP + Deoxyuridine → ADP + DUMP + H+  (cytosol)

33. Thymidylate synthase, EC 2.1.1.45
   DUMP + 5,10-Methylenetetrahydrofolate → 7,8-Dihydrofolate + DTMP  (cytosol)
   Genes: WP_014704367.1

34. DTMP kinase, EC 2.7.4.9
   ATP + DTMP ⇌ ADP + DTDP  (cytosol)
   Genes: WP_014705225.1

35. Nucleoside-diphosphate kinase (ATP:dTDP), EC 2.7.4.6
   ATP + DTDP ⇌ ADP + DTTP  (cytosol)
   Genes: WP_014703593.1

36. Nucleoside triphosphate pyrophosphorylase (dttp), EC 3.6.1.19
   DTTP + H2O → DTMP + H+ + Diphosphate  (cytosol)
   Genes: WP_014702695.1

37. 5'-nucleotidase (dTMP), EC 3.1.3.89
   DTMP + H2O → Phosphate + Thymidine  (cytosol)
   Genes: WP_014703949.1

38. Thymidine kinase (ATP:thymidine), EC 2.7.1.21
   ATP + Thymidine → ADP + DTMP + H+  (cytosol)

39. Uridylate kinase (dUMP), EC 2.7.4.9
   ATP + DUMP ⇌ ADP + DUDP  (cytosol)
   Genes: WP_014703313.1

40. Nucleoside-diphosphate kinase (ATP:dUDP), EC 2.7.4.6
   ATP + DUDP ⇌ ADP + DUTP  (cytosol)
   Genes: WP_014703593.1

41. Nucleoside-diphosphate kinase (ATP:dCDP), EC 2.7.4.6
   ATP + DCDP ⇌ ADP + DCTP  (cytosol)
   Genes: WP_014703593.1

42. Nucleoside triphosphate pyrophosphorylase (dctp), EC 3.6.1.65
   DCTP + H2O → DCMP + H+ + Diphosphate  (cytosol)
   Genes: WP_014702695.1

43. Cytidylate kinase (dCMP), EC 2.7.4.25
   ATP + DCMP ⇌ ADP + DCDP  (cytosol)
   Genes: WP_014703088.1

44. 5'-nucleotidase (dCMP), EC 3.1.3.89
   DCMP + H2O → Deoxycytidine + Phosphate  (cytosol)
   Genes: WP_014703949.1

45. Ribonucleoside-diphosphate reductase (CDP), EC 1.17.4.1
   CDP + Reduced thioredoxin → DCDP + H2O + Oxidized thioredoxin  (cytosol)
   Genes: WP_014703811.1 or (WP_014705160.1 and WP_014705161.1)

46. Diguanylate cyclase
   2 GTP → 2 Diphosphate + Cyclic diguanosine monophosphate  (cytosol)
   Genes: WP_014702745.1 or WP_014702958.1 or WP_014702990.1 or WP_014703074.1 or WP_014703455.1 or WP_014703456.1 or WP_014703604.1 or WP_014703889.1 or WP_014704253.1 or WP_014704531.1 or WP_014704644.1 or WP_041367074.1 or WP_050954410.1 or WP_050954411.1

47. GTP amine hydrolysis (spontaneous)
   GTP + H+ + H2O → Ammonium + XTP  (cytosol)
   Genes: none (spontaneous)

48. Nucleoside triphosphate pyrophosphorylase (xtp), EC 3.6.1.66
   H2O + XTP → H+ + Diphosphate + Xanthosine 5'-phosphate  (cytosol)
   Genes: WP_041366610.1

49. 5'-nucleotidase (XMP), EC 3.1.3.5
   H2O + Xanthosine 5'-phosphate → Phosphate + Xanthosine  (cytosol)
   Genes: WP_014703949.1

50. Guanylate cyclase, EC 4.6.1.2
   GTP → 3',5'-Cyclic GMP + Diphosphate  (cytosol)
   Genes: WP_014702952.1

51. 3',5'-cyclic-nucleotide phosphodiesterase, EC 3.1.4.35
   3',5'-Cyclic GMP + H2O → GMP + H+  (cytosol)
   Genes: WP_014704307.1 or WP_014704628.1

52. Linear diguanylate phosphodiesterase
   H2O + 5-Phosphoguanylyl(3->5)guanosine → 2 GMP + H+  (cytosol)

53. Nucleoside-diphosphate kinase (ATP:GDP), EC 2.7.4.6
   ATP + GDP ⇌ ADP + GTP  (cytosol)
   Genes: WP_014703593.1

54. Nucleoside-diphosphate kinase (ATP:UDP), EC 2.7.4.6
   ATP + UDP ⇌ ADP + UTP  (cytosol)
   Genes: WP_014703593.1

55. Nucleoside triphosphate pyrophosphorylase (utp), EC 3.6.1.8
   H2O + UTP → H+ + Diphosphate + UMP  (cytosol)
   Genes: WP_014702695.1

56. Nicotinate-nucleotide adenylyltransferase, EC 2.7.7.18
   ATP + H+ + Nicotinate D-ribonucleotide ⇌ Deamino-NAD+ + Diphosphate  (cytosol)
   Genes: WP_014703189.1

57. 5'-nucleotidase (CMP), EC 3.1.3.91
   CMP + H2O → Cytidine + Phosphate  (cytosol)
   Genes: WP_014703949.1

58. 5'-nucleotidase (AMP), EC 3.1.3.5
   AMP + H2O → Adenosine + Phosphate  (cytosol)
   Genes: WP_014703949.1

59. Adenosine kinase, EC 2.7.1.74
   Adenosine + ATP → ADP + AMP + H+  (cytosol)
   Genes: WP_014703488.1 or WP_014703871.1

60. Nucleoside triphosphate pyrophosphorylase (gtp), EC 3.6.1.8
   GTP + H2O → GMP + H+ + Diphosphate  (cytosol)
   Genes: WP_014702695.1 or WP_014704777.1

61. Nucleoside triphosphate pyrophosphorylase (atp), EC 3.6.1.8
   ATP + H2O → AMP + H+ + Diphosphate  (cytosol)
   Genes: WP_014702695.1

62. Ribonucleoside-diphosphate reductase (ADP), EC 1.17.4.1
   ADP + Reduced thioredoxin → DADP + H2O + Oxidized thioredoxin  (cytosol)
   Genes: WP_014703811.1 or (WP_014705160.1 and WP_014705161.1)

63. Deoxyadenylate kinase, EC 2.7.4.3
   ATP + DAMP ⇌ ADP + DADP  (cytosol)
   Genes: WP_014703871.1 or WP_014704332.1

64. Nucleoside-diphosphate kinase (ATP:dADP), EC 2.7.4.6
   ATP + DADP ⇌ ADP + DATP  (cytosol)
   Genes: WP_014703593.1

65. DATP amine hydrolysis (spontaneous)
   DATP + H+ + H2O → DITP + Ammonium  (cytosol)
   Genes: none (spontaneous)

66. Nucleoside triphosphate pyrophosphorylase (ditp), EC 3.6.1.66
   DITP + H2O → DIMP + H+ + Diphosphate  (cytosol)
   Genes: WP_014702695.1 or WP_041366610.1

67. 5'-nucleotidase (dIMP)
   DIMP + H2O → Deoxyinosine + Phosphate  (cytosol)
   Genes: WP_014703949.1

68. Nucleoside triphosphate pyrophosphorylase (datp), EC 3.6.1.19
   DATP + H2O → DAMP + H+ + Diphosphate  (cytosol)
   Genes: WP_014702695.1

69. 5'-nucleotidase (dAMP), EC 3.1.3.89
   DAMP + H2O → Deoxyadenosine + Phosphate  (cytosol)
   Genes: WP_014703949.1

70. Ribonucleoside-diphosphate reductase (GDP), EC 1.17.4.1
   GDP + Reduced thioredoxin → DGDP + H2O + Oxidized thioredoxin  (cytosol)
   Genes: WP_014703811.1 or (WP_014705160.1 and WP_014705161.1)

71. Deoxyguanylate kinase (dGMP:ATP), EC 2.7.4.8
   ATP + DGMP ⇌ ADP + DGDP  (cytosol)
   Genes: WP_014703897.1

72. Nucleoside-diphosphate kinase (ATP:dGDP), EC 2.7.4.6
   ATP + DGDP ⇌ ADP + DGTP  (cytosol)
   Genes: WP_014703593.1

73. Nucleoside triphosphate pyrophosphorylase (dgtp), EC 3.6.1.19
   DGTP + H2O → DGMP + H+ + Diphosphate  (cytosol)
   Genes: WP_014702695.1 or WP_014704777.1

74. 5'-nucleotidase (dGMP), EC 3.1.3.89
   DGMP + H2O → Deoxyguanosine + Phosphate  (cytosol)
   Genes: WP_014703949.1

75. Ribonucleoside-diphosphate reductase (UDP), EC 1.17.4.1
   Reduced thioredoxin + UDP → DUDP + H2O + Oxidized thioredoxin  (cytosol)
   Genes: WP_014703811.1 or (WP_014705160.1 and WP_014705161.1)

Genes: WP_014703871.1, WP_014702952.1, WP_014703488.1, WP_014702765.1, WP_014703493.1, WP_014703944.1, WP_041366667.1, WP_014703088.1, WP_014704332.1, WP_014702782.1, WP_014703897.1, WP_014702745.1, WP_014702958.1, WP_014702990.1, WP_014703074.1, WP_014703455.1, WP_014703456.1, WP_014703604.1, WP_014703889.1, WP_014704253.1, WP_014704531.1, WP_014704644.1, WP_041367074.1, WP_050954410.1, WP_050954411.1, WP_014705225.1, WP_014702695.1, WP_014704836.1, WP_014703229.1, WP_014703593.1, WP_014703189.1, WP_014703949.1, WP_014704777.1, WP_041366610.1, WP_014703844.1, WP_014704307.1, WP_014704628.1, WP_014703811.1, WP_014705160.1, WP_014705161.1, WP_014704367.1, WP_014703313.1, WP_014704508.1

Subsystem: Nucleotide Salvage Pathway